Reactions with no subsystem in unclassified Bacteroides (metagenomic species pangenome msp_1842) (part 1 of 2)
Subsystem of Gut microbiome atlas model msp_1842, a genome-scale metabolic model of unclassified Bacteroides (metagenomic species pangenome msp_1842). It holds 401 reactions.

reaction | equation | compartment | EC | gene rule | PMID
CoA:NAD+ oxidoreductase | NADH + H+ + CoA-disulfide → NAD + 2 CoA | cytosol | 1.8.1.14 | - | -
Triphosphate phosphohydrolase | Phosphate + PPi → H2O + Triphosphate | cytosol | 3.6.1.25, 3.6.1.1 | - | -
adenylate kinase (Inorganic triphosphate) | AMP + H+ + Triphosphate ⇌ ADP + PPi | cytosol | 2.7.4.3 | - | -
Adenosine 3',5'-bisphosphate 3'(2')-phosphohydrolase | H2O + Adenosine 3-5-bisphosphate → Phosphate + AMP + H+ | cytosol | 3.1.3.7 | - | -
ATP:D-fructose 6-phosphotransferase | ATP + D-Fructose → ADP + D-fructose-6-phosphate | cytosol | 2.7.1.1, 2.7.1.4 | - | -
Pyrophosphate:D-fructose-6-phosphate 1-phosphotransferase | PPi + D-fructose-6-phosphate → Phosphate + H+ + D-fructose-1,6-bisphosphate | cytosol | 2.7.1.90 | - | -
CTP:D-fructose-6-phosphate 1-phosphotransferase | CTP + D-fructose-6-phosphate → CDP + D-fructose-1,6-bisphosphate | cytosol | 2.7.1.11 | - | -
CTP:pyruvate O2-phosphotransferase | Phosphoenolpyruvate + CDP → Pyruvate + CTP | cytosol | 2.7.1.40 | - | -
Cystathionine L-homocysteine-lyase (deaminating) | H2O + Cystathionine ⇌ NH3 + Pyruvate + Homocysteine | cytosol | 4.4.1.8 | - | -
2-Acetolactate pyruvate-lyase (carboxylating) | TPP + ALCTT ⇌ Pyruvate + 2-Hydroxyethyl-ThPP | cytosol | 2.2.1.6 | - | -
rxn05938 | CoA + Pyruvate + Oxidizedferredoxin → CO2 + Acetyl-CoA + H+ + Reducedferredoxin | cytosol | 1.2.7.1 | - | -
Acetyl-CoA:maltose O-acetyltransferase | Acetyl-CoA + Maltose → CoA + Acetyl-maltose | cytosol | 2.3.1.79 | - | -
dTDP-4-acetamido-4,6-dideoxy-D-glucose:2-oxoglutarate | CoA + 2-Oxoglutarate + H+ + dTDP-4-acetamido-4,6-dideoxy-D-glucose ⇌ Acetyl-CoA + L-Glutamate + dTDP-4-oxo-6-deoxy-D-glucose | cytosol | 2.6.1.33 | - | -
Acetyl-CoA:chloramphenicol O3-acetyltransferase | Acetyl-CoA + Chloramphenicol → CoA + Chloramphenicol 3-acetate | cytosol | 2.3.1.28 | - | -
Acetyl-CoA:2-deoxystreptamine-antibiotic N3'-acetyltransferase | Acetyl-CoA + 2-Deoxystreptamine antibiotic → CoA + N3'-Acetyl-2-deoxystreptamine antibiotic | cytosol | 2.3.1.81 | - | -
D-glucose O-acetyltransferase | Acetyl-CoA + D-Glucose → CoA + 6-Acetyl-D-glucose | cytosol | 2.3.1.79 | - | -
Spermidine acetyltransferase (N8) | Acetyl-CoA + Spermidine → CoA + H+ + N8-Acetylspermidine | cytosol | 2.3.1.57 | - | -
Spermidine acetyltransferase (spermine) | 2 Acetyl-CoA + Spermine → 2 CoA + 2 H+ + N1,N12-Diacetylspermine | cytosol | 2.3.1.57 | - | -
acetyl-CoA:phosphinothricin N-acetyltransferase | Acetyl-CoA + Phosphinothricin ⇌ CoA + N-Acetylphinothricin | cytosol | 2.3.1.183 | - | -
Biomass_Bacteria | 54.613 H2O + 59.98 ATP + 0.001787 NAD + 4.5e-05 NADH + 0.000335 NADPH + 0.000112 NADP + 0.000168 CoA + 0.01128 NH3 + 0.000223 FAD + 0.000223 Pyridoxal phosphate + 0.000223 S-Adenosyl-L-methionine + 0.000279 Acetyl-CoA + 0.2557 L-Glutamate + 0.000223 Heme + 0.003008 Mn2+ + 0.5953 Glycine + 0.003008 Zn2+ + 0.4991 L-Alanine + 0.2091 GTP + 0.3334 L-Lysine + 0.2342 L-Aspartate + 0.000223 GSH + 0.00376 Sulfate + 0.2874 L-Arginine + 0.1298 CTP + 0.2557 L-Glutamine + 0.2097 L-Serine + 0.000223 TPP + 0.003008 Cu2+ + 0.1493 L-Methionine + 0.1401 UTP + 0.004512 Ca2+ + 0.05523 L-Tryptophan + 0.18 L-Phenylalanine + 0.134 L-Tyrosine + 3.1e-05 Malonyl-CoA + 9.8e-05 Succinyl-CoA + 0.08899 L-Cysteine + 0.000223 Tetrahydrofolate + 0.004512 Cl- + 0.4378 L-Leucine + 0.02481 dATP + 0.03327 Putrescine + 0.0921 L-Histidine + 0.000223 5-10-Methylenetetrahydrofolate + 0.2148 L-Proline + 0.2342 L-Asparagine + 0.003008 Co2+ + 0.4119 L-Valine + 0.2465 L-Threonine + 0.000223 10-Formyltetrahydrofolate + 0.000223 Chorismate + 0.000223 Riboflavin + 0.02561 dGTP + 0.007519 Mg + 0.006744 Spermidine + 0.2823 L-Isoleucine + 0.000223 5-Methyltetrahydrofolate + 0.02561 dCTP + 0.02481 TTP + 0.000223 Siroheme + 5.5e-05 Bactoprenyl diphosphate + 0.006767 Fe2+ + 0.006767 fe3 + 0.001345 two linked disacharide tripeptide murein units (uncrosslinked, middle of chain) + 0.000605 two disacharide linked murein units, tripeptide crosslinked tetrapeptide (A2pm->D-ala) (middle of chain) + 0.005381 two linked disacharide tetrapeptide murein units (uncrosslinked, middle of chain) + 0.005448 two disacharide linked murein units, tetrapeptide corsslinked tetrapeptide (A2pm->D-ala) (middle of chain) + 0.000673 three disacharide linked murein units (tetrapeptide crosslinked tetrapeptide (A2pm->D-ala) & tetrapeptide corsslinked tetrapeptide (A2pm->D-ala)) (middle of chain) → 59.81 ADP + 58.8062 Phosphate + 0.7498 PPi + 59.81 H+ + Biomass | cytosol | - | - | -
4-Hydroxy-L-glutamate:2-oxoglutarate aminotransferase | 2-Oxoglutarate + 4-Hydroxy-L-glutamate ⇌ L-Glutamate + 4-Hydroxy-2-oxoglutarate | cytosol | 2.6.1.23, 2.6.1.1 | - | -
L-Glutamate:ferredoxin oxidoreductase (transaminating) | 2 L-Glutamate + Oxidizedferredoxin ⇌ 2-Oxoglutarate + L-Glutamine + 2 H+ + Reducedferredoxin | cytosol | 1.4.7.1 | - | -
2-oxoglutarate synthase (rev) | CO2 + H+ + Succinyl-CoA + Reducedferredoxin ⇌ CoA + 2-Oxoglutarate + Oxidizedferredoxin | cytosol | 1.2.7.3 | - | -
rxn11732 | NADH + 2-Oxoglutarate + H+ → NAD + 2-Hydroxyglutarate | cytosol | 1.1.1.95 | - | -
2-oxobutanoate:ferredoxin 2-oxidoreductase (CoA-propionylating) | CoA + 2-Oxobutyrate + Oxidizedferredoxin ⇌ CO2 + H+ + Propionyl-CoA + Reducedferredoxin | cytosol | 1.2.7.1, 1.2.7.2 | - | -
3-(indol-3-yl)pyruvate:ferredoxin oxidoreductase | CO2 + H+ + S-2-(Indol-3-yl)acetyl-CoA + Reducedferredoxin → CoA + Indolepyruvate + Oxidizedferredoxin | cytosol | 1.2.7.8 | - | -
PDH2 | CoA + Pyruvate + FMN + H+ → CO2 + Acetyl-CoA + FMNH2 | cytosol | 1.2.7.1 | - | -
TMDSf | 5-10-Methylenetetrahydrofolate + dUMP + FMNH2 ⇌ FMN + Tetrahydrofolate + dTMP | cytosol | 2.1.1.45 | - | -
5,6,7,8-Tetrahydrofolate:NAD+ oxidoreductase | NAD + Tetrahydrofolate → NADH + 3 H+ + Folate | cytosol | 1.5.1.3 | - | -
5,6,7,8-Tetrahydrofolate:NADP+ oxidoreductase | NADP + Tetrahydrofolate → NADPH + 3 H+ + Folate | cytosol | 1.5.1.3 | - | -
glycine-cleavage system (lipoamide) irreversible, mitochondrial | Tetrahydrofolate + S-aminomethyldihydrolipoamide ⇌ NH3 + 5-10-Methylenetetrahydrofolate + Dihydrolipoamide | cytosol | 2.1.2.10 | - | -
5-Methyltetrahyfrofolate:(acceptor) oxidoreductase | 5-10-Methylenetetrahydrofolate + FADH2 ⇌ FAD + 5-Methyltetrahydrofolate | cytosol | 1.5.1.20, 1.7.99.5 | - | -
Dihydrolipoamide:NAD+ oxidoreductase | NAD + Dihydrolipoamide ⇌ NADH + H+ + Lipoamide | cytosol | 1.8.1.4 | - | -
glycine-cleavage complex (lipoamide), mitochondrial | Glycine + H+ + Lipoamide ⇌ CO2 + S-aminomethyldihydrolipoamide | cytosol | 1.4.4.2 | - | -
rxn90004 | Pyruvate + dCTP ⇌ Phosphoenolpyruvate + dCDP | cytosol | 2.7.1.40 | - | -
UTP:pyruvate O2-phosphotransferase | UDP + Phosphoenolpyruvate → Pyruvate + UTP | cytosol | 2.7.1.40 | - | -
rxn90005 | Pyruvate + TTP ⇌ Phosphoenolpyruvate + dTDP | cytosol | 2.7.1.40 | - | -
ITP:pyruvate O2-phosphotransferase | Phosphoenolpyruvate + IDP → Pyruvate + ITP | cytosol | 2.7.1.40 | - | -
ITP:D-fructose-6-phosphate 1-phosphotransferase | ITP + D-fructose-6-phosphate → IDP + D-fructose-1,6-bisphosphate | cytosol | 2.7.1.11 | - | -
adentylate kinase (ITP) | AMP + ITP ⇌ ADP + IDP | cytosol | 2.7.4.3 | - | -
ITP:Sedoheptulose 7-phosphate 1-phosphotransferase | ITP + Sedoheptulose7-phosphate → IDP + Sedoheptulose 1,7-bisphosphate | cytosol | 2.7.1.11 | - | -
UTP:D-fructose-6-phosphate 1-phosphotransferase | UTP + D-fructose-6-phosphate → UDP + D-fructose-1,6-bisphosphate | cytosol | 2.7.1.11 | - | -
UTP:Sedoheptulose 7-phosphate 1-phosphotransferase | UTP + Sedoheptulose7-phosphate → UDP + Sedoheptulose 1,7-bisphosphate | cytosol | 2.7.1.11 | - | -
(S)-2-Aceto-2-hydroxybutanoate pyruvate-lyase (carboxylating) | 2-Oxobutyrate + 2-Hydroxyethyl-ThPP → TPP + 2-Aceto-2-hydroxybutanoate | cytosol | 2.2.1.6 | - | -
D-xylulose-5-phosphate:thiamin diphosphate | TPP + D-Xylulose5-phosphate ⇌ Glyceraldehyde3-phosphate + 2-(1,2-Dihydroxyethyl)-TPP | cytosol | 2.2.1.1, 2.2.1.3 | - | -
D-Sedoheptulose-7-phosphate:thiamin diphosphate | TPP + Sedoheptulose7-phosphate ⇌ ribose-5-phosphate + 2-(1,2-Dihydroxyethyl)-TPP | cytosol | 2.2.1.1 | - | -
thiamin diphosphatase, extracellular | 2 H2O + TPP → 2 Phosphate + 2 H+ + Thiamin | cytosol | 3.1.3.2 | - | -
CTP:Sedoheptulose 7-phosphate 1-phosphotransferase | CTP + Sedoheptulose7-phosphate → CDP + Sedoheptulose 1,7-bisphosphate | cytosol | 2.7.1.11 | - | -
CDP-diacylglycerol synthetase (n-C12:0) | CTP + 1,2-didodecanoyl-sn-glycerol 3-phosphate ⇌ PPi + CDP-1,2-didodecanoylglycerol | cytosol | 2.7.7.41 | - | -
Phosphatidylglycerol synthase (n-C12:0) | Glycerol-3-phosphate + CDP-1,2-didodecanoylglycerol ⇌ CMP + Phosphatidylglycerophosphate didodecanoyl | cytosol | 2.7.8.5 | - | -
phosphatidylglycerol phosphate phosphatase (n-C14:0) | H2O + Phosphatidylglycerophosphate didodecanoyl → Phosphate + H+ + Phosphatidylglycerol didodecanoyl | cytosol | 3.1.3.27 | - | -
Phosphatidylserine syntase (n-C12:0) | L-Serine + CDP-1,2-didodecanoylglycerol → CMP + H+ + phosphatidylserine didodecanoyl | cytosol | 2.7.8.8 | - | -
Phosphatidylserine decarboxylase (n-C12:0) | 2 H+ + phosphatidylserine didodecanoyl ⇌ CO2 + phosphatidylethanolamine didodecanoyl | cytosol | 4.1.1.65 | - | -
CDP-diacylglycerol synthetase (n-C14:0) | CTP + 1,2-ditetradecanoyl-sn-glycerol 3-phosphate ⇌ PPi + CDP-1,2-ditetradecanoylglycerol | cytosol | 2.7.7.41 | - | -
Phosphatidylglycerol synthase (n-C14:0) | Glycerol-3-phosphate + CDP-1,2-ditetradecanoylglycerol ⇌ CMP + Phosphatidylglycerophosphate ditetradecanoyl | cytosol | 2.7.8.5 | - | -
phosphatidylglycerol phosphate phosphatase (n-C14:0) | H2O + Phosphatidylglycerophosphate ditetradecanoyl → Phosphate + H+ + Phosphatidylglycerol ditetradecanoyl | cytosol | 3.1.3.27 | - | -
Phosphatidylserine syntase (n-C14:0) | L-Serine + CDP-1,2-ditetradecanoylglycerol → CMP + H+ + phosphatidylserine ditetradecanoyl | cytosol | 2.7.8.8 | - | -
Phosphatidylserine decarboxylase (n-C14:0) | 2 H+ + phosphatidylserine ditetradecanoyl ⇌ CO2 + phosphatidylethanolamine ditetradecanoyl | cytosol | 4.1.1.65 | - | -
CDP-diacylglycerol synthetase (n-C14:1) | CTP + 1,2-ditetradec-7-enoyl-sn-glycerol 3-phosphate ⇌ PPi + CDP-1,2-ditetradec-7-enoylglycerol | cytosol | 2.7.7.41 | - | -
Phosphatidylglycerol synthase (n-C14:1) | Glycerol-3-phosphate + CDP-1,2-ditetradec-7-enoylglycerol ⇌ CMP + Phosphatidylglycerophosphate ditetradec-7-enoyl | cytosol | 2.7.8.5 | - | -
phosphatidylglycerol phosphate phosphatase (n-C14:1) | H2O + Phosphatidylglycerophosphate ditetradec-7-enoyl → Phosphate + H+ + Phosphatidylglycerol ditetradec-7-enoyl | cytosol | 3.1.3.27 | - | -
Phosphatidylserine syntase (n-C14:1) | L-Serine + CDP-1,2-ditetradec-7-enoylglycerol → CMP + H+ + phosphatidylserine ditetradec-7-enoyl | cytosol | 2.7.8.8 | - | -
Phosphatidylserine decarboxylase (n-C14:1) | 2 H+ + phosphatidylserine ditetradec-7-enoyl ⇌ CO2 + phosphatidylethanolamine ditetradec-7-enoyl | cytosol | 4.1.1.65 | - | -
CDP-diacylglycerol synthetase (n-C16:0) | CTP + 1,2-dihexadecanoyl-sn-glycerol 3-phosphate ⇌ PPi + CDP-1,2-dihexadecanoylglycerol | cytosol | 2.7.7.41 | - | -
Phosphatidylglycerol synthase (n-C16:0) | Glycerol-3-phosphate + CDP-1,2-dihexadecanoylglycerol → CMP + Phosphatidylglycerophosphate dihexadecanoyl | cytosol | 2.7.8.5 | - | -
phosphatidylglycerol phosphate phosphatase (n-C16:0) | H2O + Phosphatidylglycerophosphate dihexadecanoyl → Phosphate + H+ + Phosphatidylglycerol dihexadecanoyl | cytosol | 3.1.3.27 | - | -
Phosphatidylserine syntase (n-C16:0) | L-Serine + CDP-1,2-dihexadecanoylglycerol → CMP + H+ + phosphatidylserine dihexadecanoyl | cytosol | 2.7.8.8 | - | -
Phosphatidylserine decarboxylase (n-C16:0) | 2 H+ + phosphatidylserine dihexadecanoyl ⇌ CO2 + phosphatidylethanolamine dihexadecanoyl | cytosol | 4.1.1.65 | - | -
CDP-diacylglycerol synthetase (n-C16:1) | CTP + 1,2-dihexadec-9-enoyl-sn-glycerol 3-phosphate ⇌ PPi + CDP-1,2-dihexadec-9-enoylglycerol | cytosol | 2.7.7.41 | - | -
Phosphatidylglycerol synthase (n-C16:1) | Glycerol-3-phosphate + CDP-1,2-dihexadec-9-enoylglycerol ⇌ CMP + Phosphatidylglycerophosphate dihexadec-9-enoyl | cytosol | 2.7.8.5 | - | -
phosphatidylglycerol phosphate phosphatase (n-C16:1) | H2O + Phosphatidylglycerophosphate dihexadec-9-enoyl → Phosphate + H+ + Phosphatidylglycerol dihexadec-9-enoyl | cytosol | 3.1.3.27 | - | -
Phosphatidylserine syntase (n-C16:1) | L-Serine + CDP-1,2-dihexadec-9-enoylglycerol → CMP + H+ + phosphatidylserine dihexadec-9-enoyl | cytosol | 2.7.8.8 | - | -
Phosphatidylserine decarboxylase (n-C16:1) | 2 H+ + phosphatidylserine dihexadec-9-enoyl ⇌ CO2 + phosphatidylethanolamine dihexadec-9enoyl | cytosol | 4.1.1.65 | - | -
CDP-diacylglycerol synthetase (n-C18:0) | CTP + 1,2-dioctadecanoyl-sn-glycerol 3-phosphate ⇌ PPi + CDP-1,2-dioctadecanoylglycerol | cytosol | 2.7.7.41 | - | -
Phosphatidylglycerol synthase (n-C18:0) | Glycerol-3-phosphate + CDP-1,2-dioctadecanoylglycerol ⇌ CMP + Phosphatidylglycerophosphate dioctadecanoyl | cytosol | 2.7.8.5 | - | -
phosphatidylglycerol phosphate phosphatase (n-C18:0) | H2O + Phosphatidylglycerophosphate dioctadecanoyl → Phosphate + H+ + Phosphatidylglycerol dioctadecanoyl | cytosol | 3.1.3.27 | - | -
Phosphatidylserine syntase (n-C18:0) | L-Serine + CDP-1,2-dioctadecanoylglycerol → CMP + H+ + phosphatidylserine dioctadecanoyl | cytosol | 2.7.8.8 | - | -
Phosphatidylserine decarboxylase (n-C18:0) | 2 H+ + phosphatidylserine dioctadecanoyl ⇌ CO2 + phosphatidylethanolamine dioctadecanoyl | cytosol | 4.1.1.65 | - | -
CDP-diacylglycerol synthetase (n-C18:1) | CTP + 1,2-dioctadec-11-enoyl-sn-glycerol 3-phosphate ⇌ PPi + CDP-1,2-dioctadec-11-enoylglycerol | cytosol | 2.7.7.41 | - | -
Phosphatidylglycerol synthase (n-C18:1) | Glycerol-3-phosphate + CDP-1,2-dioctadec-11-enoylglycerol ⇌ CMP + Phosphatidylglycerophosphate dioctadec-11-enoyl | cytosol | 2.7.8.5 | - | -
phosphatidylglycerol phosphate phosphatase (n-C18:1) | H2O + Phosphatidylglycerophosphate dioctadec-11-enoyl → Phosphate + H+ + Phosphatidylglycerol dioctadec-11-enoyl | cytosol | 3.1.3.27 | - | -
Phosphatidylserine syntase (n-C18:1) | L-Serine + CDP-1,2-dioctadec-11-enoylglycerol → CMP + H+ + phosphatidylserine dioctadec-11-enoyl | cytosol | 2.7.8.8 | - | -
Phosphatidylserine decarboxylase (n-C18:1) | 2 H+ + phosphatidylserine dioctadec-11-enoyl ⇌ CO2 + phosphatidylethanolamine dioctadec-11-enoyl | cytosol | 4.1.1.65 | - | -
ribonucleoside-triphosphate reductase (CTP) (flavodoxin) | CTP + flavodoxin (reduced) ⇌ H2O + dCTP + flavodoxin (oxidized) | cytosol | - | - | -
flavodoxin reductase (NADPH) | NADPH + H+ + flavodoxin (oxidized) ⇌ NADP + flavodoxin (reduced) | cytosol | 1.18.1.2 | - | -
ribonucleoside-triphosphate reductase (ATP) (flavodoxin) | ATP + flavodoxin (reduced) ⇌ H2O + dATP + flavodoxin (oxidized) | cytosol | - | - | -
mevalonate kinase (ctp) | CTP + Mevalonic acid → CDP + 5-phosphomevalonate | cytosol | 2.7.1.36 | - | -
phosphopantothenate-cysteine ligase | CTP + L-Cysteine + 4-phosphopantothenate → Phosphate + H+ + CDP + (R)-4'-Phosphopantothenoyl-L-cysteine | cytosol | 6.3.2.5 | - | -
isoheptadecanoyl-phosphatidate cytidylyltransferase | CTP + 1,2-diisoheptadecanoyl-sn-glycerol 3-phosphate ⇌ PPi + CDP-1,2-diisoheptadecanoylglycerol | cytosol | 2.7.7.41 | - | -
isoheptadecanoyl-CDPdiacylglycerol-serine O-phosphatidyltransferase | L-Serine + CDP-1,2-diisoheptadecanoylglycerol → CMP + H+ + Diisoheptadecanoylphosphatidylserine | cytosol | 2.7.8.8 | - | -
isoheptadecanoyl-CDPdiacylglycerol:sn-glycerol-3-phosphate 3-phosphatidyltransferase | Glycerol-3-phosphate + CDP-1,2-diisoheptadecanoylglycerol → CMP + Diisoheptadecanoylphosphatidylglycerophosphate | cytosol | 2.7.8.5 | - | -
isoheptadecanoyl-Phosphatidylglycerophosphate phosphohydrolase | H2O + Diisoheptadecanoylphosphatidylglycerophosphate → Phosphate + H+ + Diisoheptadecanoylphosphatidylglycerol | cytosol | 3.1.3.27 | - | -
anteisoheptadecanoyl-phosphatidate cytidylyltransferase | CTP + 1,2-dianteisoheptadecanoyl-sn-glycerol 3-phosphate ⇌ PPi + CDP-1,2-dianteisoheptadecanoylglycerol | cytosol | 2.7.7.41 | - | -
anteisoheptadecanoyl-CDPdiacylglycerol-serine O-phosphatidyltransferase | L-Serine + CDP-1,2-dianteisoheptadecanoylglycerol → CMP + H+ + Dianteisoheptadecanoylphosphatidylserine | cytosol | 2.7.8.8 | - | -
anteisoheptadecanoyl-CDPdiacylglycerol:sn-glycerol-3-phosphate 3-phosphatidyltransferase | Glycerol-3-phosphate + CDP-1,2-dianteisoheptadecanoylglycerol → CMP + Dianteisoheptadecanoylphosphatidylglycerophosphate | cytosol | 2.7.8.5 | - | -
anteisoheptadecanoyl-Phosphatidylglycerophosphate phosphohydrolase | H2O + Dianteisoheptadecanoylphosphatidylglycerophosphate → Phosphate + H+ + Dianteisoheptadecanoylphosphatidylglycerol | cytosol | 3.1.3.27 | - | -
isotetradecanoyl-phosphatidate cytidylyltransferase | CTP + 1,2-diisotetradecanoyl-sn-glycerol 3-phosphate ⇌ PPi + CDP-1,2-diisotetradecanoylglycerol | cytosol | 2.7.7.41 | - | -
isotetradecanoyl-CDPdiacylglycerol-serine O-phosphatidyltransferase | L-Serine + CDP-1,2-diisotetradecanoylglycerol → CMP + H+ + Diisotetradecanoylphosphatidylserine | cytosol | 2.7.8.8 | - | -
isotetradecanoyl-CDPdiacylglycerol:sn-glycerol-3-phosphate 3-phosphatidyltransferase | Glycerol-3-phosphate + CDP-1,2-diisotetradecanoylglycerol → CMP + Diisotetradecanoylphosphatidylglycerophosphate | cytosol | 2.7.8.5 | - | -
isotetradecanoyl-Phosphatidylglycerophosphate phosphohydrolase | H2O + Diisotetradecanoylphosphatidylglycerophosphate → Phosphate + H+ + Diisotetradecanoylphosphatidylglycerol | cytosol | 3.1.3.27 | - | -
isopentadecanoyl-phosphatidate cytidylyltransferase | CTP + 1,2-diisopentadecanoyl-sn-glycerol 3-phosphate ⇌ PPi + CDP-1,2-diisopentadecanoylglycerol | cytosol | 2.7.7.41 | - | -
isopentadecanoyl-CDPdiacylglycerol-serine O-phosphatidyltransferase | L-Serine + CDP-1,2-diisopentadecanoylglycerol → CMP + H+ + Diisopentadecanoylphosphatidylserine | cytosol | 2.7.8.8 | - | -
isopentadecanoyl-CDPdiacylglycerol:sn-glycerol-3-phosphate 3-phosphatidyltransferase | Glycerol-3-phosphate + CDP-1,2-diisopentadecanoylglycerol → CMP + Diisopentadecanoylphosphatidylglycerophosphate | cytosol | 2.7.8.5 | - | -
isopentadecanoyl-Phosphatidylglycerophosphate phosphohydrolase | H2O + Diisopentadecanoylphosphatidylglycerophosphate → Phosphate + H+ + Diisopentadecanoylphosphatidylglycerol | cytosol | 3.1.3.27 | - | -
anteisopentadecanoyl-phosphatidate cytidylyltransferase | CTP + 1,2-dianteisopentadecanoyl-sn-glycerol 3-phosphate ⇌ PPi + CDP-1,2-dianteisopentadecanoylglycerol | cytosol | 2.7.7.41 | - | -
anteisopentadecanoyl-CDPdiacylglycerol-serine O-phosphatidyltransferase | L-Serine + CDP-1,2-dianteisopentadecanoylglycerol → CMP + H+ + Dianteisopentadecanoylphosphatidylserine | cytosol | 2.7.8.8 | - | -
anteisopentadecanoyl-CDPdiacylglycerol:sn-glycerol-3-phosphate 3-phosphatidyltransferase | Glycerol-3-phosphate + CDP-1,2-dianteisopentadecanoylglycerol → CMP + Dianteisopentadecanoylphosphatidylglycerophosphate | cytosol | 2.7.8.5 | - | -
anteisopentadecanoyl-Phosphatidylglycerophosphate phosphohydrolase | H2O + Dianteisopentadecanoylphosphatidylglycerophosphate → Phosphate + H+ + Dianteisopentadecanoylphosphatidylglycerol | cytosol | 3.1.3.27 | - | -
isohexadecanoyl-phosphatidate cytidylyltransferase | CTP + 1,2-diisohexadecanoyl-sn-glycerol 3-phosphate ⇌ PPi + CDP-1,2-diisohexadecanoylglycerol | cytosol | 2.7.7.41 | - | -
isohexadecanoyl-CDPdiacylglycerol-serine O-phosphatidyltransferase | L-Serine + CDP-1,2-diisohexadecanoylglycerol → CMP + H+ + Diisohexadecanoylphosphatidylserine | cytosol | 2.7.8.8 | - | -
isohexadecanoyl-CDPdiacylglycerol:sn-glycerol-3-phosphate 3-phosphatidyltransferase | Glycerol-3-phosphate + CDP-1,2-diisohexadecanoylglycerol → CMP + Diisohexadecanoylphosphatidylglycerophosphate | cytosol | 2.7.8.5 | - | -
isohexadecanoyl-Phosphatidylglycerophosphate phosphohydrolase | H2O + Diisohexadecanoylphosphatidylglycerophosphate → Phosphate + H+ + Diisohexadecanoylphosphatidylglycerol | cytosol | 3.1.3.27 | - | -
D-Glucose-6-phosphate ketol-isomerase | D-glucose-6-phosphate ⇌ D-fructose-6-phosphate | cytosol | 5.3.1.9 | - | -
D-Mannose-6-phosphate ketol-isomerase | D-mannose-6-phosphate ⇌ D-fructose-6-phosphate | cytosol | 5.3.1.8 | - | -
trans-1,2-dihydrobenzene-1,2-diol:NADP+ oxidoreductase | NADP + trans-1,2-Dihydrobenzene-1,2-diol → NADPH + H+ + Catechol | cytosol | 1.3.1.20 | - | -
1L-myo-Inositol-1-phosphate lyase (isomerizing) | Inositol 1-phosphate ⇌ D-glucose-6-phosphate | cytosol | 5.5.1.4 | - | -
Glycerophosphodiester glycerophosphohydrolase | H2O + Glycerophosphodiester → Alcohol + Glycerol-3-phosphate | cytosol | 3.1.4.46 | - | -
thiol-containing-reductant:hydroperoxide oxidoreductase | H2O + Alcohol + R-S-S-R → 2 RSH + ROOH | cytosol | 1.11.1.15 | - | -
thiol-containing-reductant:hydroperoxide oxidoreductase | 2 RSH + ROOH ⇌ H2O + ROH + R-S-S-R | cytosol | 1.11.1.15 | - | -
G3POA_BS | Glycerol-3-phosphate + 0.1 Palmitoyl-CoA + 0.03 strcoa + 0.03 Myristoyl-CoA + 0.07 fa11coa + 0.17 fa12coa + 0.01 fa1coa + 0.2 fa3coa + 0.34 fa4coa + 0.05 fa6coa ⇌ CoA + 0.01 1ag3p_BS | cytosol | 2.3.1.15 | - | -
glycerol-3-phosphate O-acyltransferase | Glycerol-3-phosphate + 0.1 Palmitoyl-CoA + 0.03 strcoa + 0.03 Myristoyl-CoA + 0.07 Iso-C17:0 CoA + 0.17 Anteiso-C17:0 CoA + 0.01 Iso-C14:0 CoA + 0.2 Iso-C15:0 CoA + 0.34 Anteiso-C15:0 CoA + 0.05 Iso-C16:0 CoA ⇌ CoA + 0.01 1ag3p_BS | cytosol | 2.3.1.15 | - | -
glycerol-3-phosphate acyltransferase (C12:0) | Glycerol-3-phosphate + Dodecanoyl-ACP → ACP + 1-dodecanoyl-sn-glycerol 3-phosphate | cytosol | 2.3.1.15 | - | -
1-tetradec-7-enoyl-sn-glycerol 3-phosphate O-acyltransferase (n-C14:1) | Tetradecenoyl-ACP + 1-tetradec-7-enoyl-sn-glycerol 3-phosphate ⇌ ACP + 1,2-ditetradec-7-enoyl-sn-glycerol 3-phosphate | cytosol | 2.3.1.51 | - | -
1-octadec-7-enoyl-sn-glycerol 3-phosphate O-acyltransferase (n-C18:1) | Octadecenoyl-ACP + 1-octadec-11-enoyl-sn-glycerol 3-phosphate ⇌ ACP + 1,2-dioctadec-11-enoyl-sn-glycerol 3-phosphate | cytosol | 2.3.1.51 | - | -
glycerol-3-phosphate acyltransferase (C14:1) | Glycerol-3-phosphate + Tetradecenoyl-ACP ⇌ ACP + 1-tetradec-7-enoyl-sn-glycerol 3-phosphate | cytosol | 2.3.1.15 | - | -
glycerol-3-phosphate acyltransferase (C18:1) | Glycerol-3-phosphate + Octadecenoyl-ACP ⇌ ACP + 1-octadec-11-enoyl-sn-glycerol 3-phosphate | cytosol | 2.3.1.15 | - | -
1-tetradecanoyl-sn-glycerol 3-phosphate O-acyltransferase (n-C12:0) | Dodecanoyl-ACP + 1-dodecanoyl-sn-glycerol 3-phosphate → ACP + 1,2-didodecanoyl-sn-glycerol 3-phosphate | cytosol | 2.3.1.51 | - | -
glycerol-3-phosphate acyltransferase (C14:0) | Glycerol-3-phosphate + Myristoyl-ACP → ACP + 1-tetradecanoyl-sn-glycerol 3-phosphate | cytosol | 2.3.1.15 | - | -
1-tetradecanoyl-sn-glycerol 3-phosphate O-acyltransferase (n-C14:0) | Myristoyl-ACP + 1-tetradecanoyl-sn-glycerol 3-phosphate → ACP + 1,2-ditetradecanoyl-sn-glycerol 3-phosphate | cytosol | 2.3.1.51 | - | -
myristoyl-1-acylglycerol-3-phosphate O-acyltransferase | Myristoyl-CoA + 1-tetradecanoyl-sn-glycerol 3-phosphate → CoA + 1,2-ditetradecanoyl-sn-glycerol 3-phosphate | cytosol | 2.3.1.51 | - | -
glycerol-3-phosphate acyltransferase (C16:0) | Glycerol-3-phosphate + Palmitoyl-ACP → ACP + 1-hexadecanoyl-sn-glycerol 3-phosphate | cytosol | 2.3.1.15 | - | -
1-hexadecanoyl-sn-glycerol 3-phosphate O-acyltransferase (n-C16:0) | Palmitoyl-ACP + 1-hexadecanoyl-sn-glycerol 3-phosphate → ACP + 1,2-dihexadecanoyl-sn-glycerol 3-phosphate | cytosol | 2.3.1.51 | - | -
palmitoyl-1-acylglycerol-3-phosphate O-acyltransferase | Palmitoyl-CoA + 1-hexadecanoyl-sn-glycerol 3-phosphate → CoA + 1,2-dihexadecanoyl-sn-glycerol 3-phosphate | cytosol | 2.3.1.51 | - | -
glycerol-3-phosphate acyltransferase (C16:1) | Glycerol-3-phosphate + Hexadecenoyl-ACP → ACP + 1-hexadec-9-enoyl-sn-glycerol 3-phosphate | cytosol | 2.3.1.15 | - | -
1-hexadec-7-enoyl-sn-glycerol 3-phosphate O-acyltransferase (n-C16:1) | Hexadecenoyl-ACP + 1-hexadec-9-enoyl-sn-glycerol 3-phosphate → ACP + 1,2-dihexadec-9-enoyl-sn-glycerol 3-phosphate | cytosol | 2.3.1.51 | - | -
glycerol-3-phosphate acyltransferase (C18:0) | Glycerol-3-phosphate + Octadecanoyl-ACP → ACP + 1-octadecanoyl-sn-glycerol 3-phosphate | cytosol | 2.3.1.15 | - | -
1-octadecanoyl-sn-glycerol 3-phosphate O-acyltransferase (n-C18:0) | Octadecanoyl-ACP + 1-octadecanoyl-sn-glycerol 3-phosphate → ACP + 1,2-dioctadecanoyl-sn-glycerol 3-phosphate | cytosol | 2.3.1.51 | - | -
stearoyl-1-acylglycerol-3-phosphate O-acyltransferase | strcoa + 1-octadecanoyl-sn-glycerol 3-phosphate → CoA + 1,2-dioctadecanoyl-sn-glycerol 3-phosphate | cytosol | 2.3.1.51 | - | -
palmitoyl-glycerol-3-phosphate O-acyltransferase | Glycerol-3-phosphate + Palmitoyl-CoA → CoA + 1-hexadecanoyl-sn-glycerol 3-phosphate | cytosol | 2.3.1.15 | - | -
myristoyl-glycerol-3-phosphate O-acyltransferase | Glycerol-3-phosphate + Myristoyl-CoA → CoA + 1-tetradecanoyl-sn-glycerol 3-phosphate | cytosol | 2.3.1.15 | - | -
isoheptadecanoyl-glycerol-3-phosphate O-acyltransferase | Glycerol-3-phosphate + fa11coa → CoA + 1-isoheptadecanoyl-sn-glycerol 3-phosphate | cytosol | 2.3.1.15 | - | -
isoheptadecanoyl-1-acylglycerol-3-phosphate O-acyltransferase | fa11coa + 1-isoheptadecanoyl-sn-glycerol 3-phosphate → CoA + 1,2-diisoheptadecanoyl-sn-glycerol 3-phosphate | cytosol | 2.3.1.51 | - | -
anteisoheptadecanoyl-glycerol-3-phosphate O-acyltransferase | Glycerol-3-phosphate + fa12coa → CoA + 1-anteisoheptadecanoyl-sn-glycerol 3-phosphate | cytosol | 2.3.1.15 | - | -
anteisoheptadecanoyl-1-acylglycerol-3-phosphate O-acyltransferase | fa12coa + 1-anteisoheptadecanoyl-sn-glycerol 3-phosphate → CoA + 1,2-dianteisoheptadecanoyl-sn-glycerol 3-phosphate | cytosol | 2.3.1.51 | - | -
isotetradecanoyl-glycerol-3-phosphate O-acyltransferase | Glycerol-3-phosphate + fa1coa → CoA + 1-isotetradecanoyl-sn-glycerol 3-phosphate | cytosol | 2.3.1.15 | - | -
isotetradecanoyl-1-acylglycerol-3-phosphate O-acyltransferase | fa1coa + 1-isotetradecanoyl-sn-glycerol 3-phosphate → CoA + 1,2-diisotetradecanoyl-sn-glycerol 3-phosphate | cytosol | 2.3.1.51 | - | -
isopentadecanoyl-glycerol-3-phosphate O-acyltransferase | Glycerol-3-phosphate + fa3coa → CoA + 1-isopentadecanoyl-sn-glycerol 3-phosphate | cytosol | 2.3.1.15 | - | -
isopentadecanoyl-1-acylglycerol-3-phosphate O-acyltransferase | fa3coa + 1-isopentadecanoyl-sn-glycerol 3-phosphate → CoA + 1,2-diisopentadecanoyl-sn-glycerol 3-phosphate | cytosol | 2.3.1.51 | - | -
anteisopentadecanoyl-glycerol-3-phosphate O-acyltransferase | Glycerol-3-phosphate + fa4coa → CoA + 1-anteisopentadecanoyl-sn-glycerol 3-phosphate | cytosol | 2.3.1.15 | - | -
anteisopentadecanoyl-1-acylglycerol-3-phosphate O-acyltransferase | fa4coa + 1-anteisopentadecanoyl-sn-glycerol 3-phosphate → CoA + 1,2-dianteisopentadecanoyl-sn-glycerol 3-phosphate | cytosol | 2.3.1.51 | - | -
isohexadecanoyl-glycerol-3-phosphate O-acyltransferase | Glycerol-3-phosphate + fa6coa → CoA + 1-isohexadecanoyl-sn-glycerol 3-phosphate | cytosol | 2.3.1.15 | - | -
isohexadecanoyl-1-acylglycerol-3-phosphate O-acyltransferase | fa6coa + 1-isohexadecanoyl-sn-glycerol 3-phosphate → CoA + 1,2-diisohexadecanoyl-sn-glycerol 3-phosphate | cytosol | 2.3.1.51 | - | -
Glycerone phosphate phosphohydrolase (alkaline optimum) | H2O + Glycerone-phosphate → Phosphate + H+ + Glycerone | cytosol | 3.1.3.1 | - | -
sn-Glycero-3-phospho-1-inositol glycerophosphohydrolase | H2O + sn-glycero-3-Phospho-1-inositol → Glycerol-3-phosphate + L-Inositol | cytosol | 3.1.4.44, 3.1.4.46 | - | -
S-(5-deoxy-D-ribos-5-yl)-L-homocysteine homocysteine-lyase | H2O + S-Ribosylhomocysteine → D-Ribose + Homocysteine | cytosol | 4.4.1.21 | - | -
citrate hydro-lyase | Citrate ⇌ Isocitrate | cytosol | 4.2.1.3 | - | -
alpha-D-Glucosiduronate glucuronohydrolase | H2O + alpha-D-Glucuronoside → Alcohol + Glucuronate | cytosol | 3.2.1.139 | - | -
Lactose 6-phosphate galactohydrolase | H2O + Lactose-6-phosphate → Phosphate + H+ + LACT | cytosol | 3.2.1.23 | - | -
Lactose galactohydrolase | H2O + LACT → D-Glucose + Galactose | cytosol | 3.2.1.108, 3.2.1.23 | - | -
Amylomaltase (maltohexaose) | Maltose + Maltohexaose ⇌ D-Glucose + Maltoheptaose | cytosol | 2.4.1.25 | - | -
Glucokinase | ATP + D-Glucose → ADP + beta-D-Glucose 6-phosphate | cytosol | 2.7.1.2 | - | -
beta-glucosidase (methyl-alpha-D-glucoside) | H2O + alpha-Methyl-D-glucoside ⇌ D-Glucose + Methanol | cytosol | 3.2.1.21 | - | -
beta-glucosidase | H2O + beta-Methylglucoside ⇌ D-Glucose + Methanol | cytosol | 3.2.1.21 | - | -
Protein-L-glutamate-O4-methyl-ester acylhydrolase | H2O + Protein glutamate methyl ester ⇌ H+ + Methanol + Protein glutamate | cytosol | 3.1.1.61 | - | -
S-Adenosyl-L-methionine:protein-L-glutamate O-methyltransferase | S-Adenosyl-L-methionine + Protein glutamate → S-Adenosyl-homocysteine + Protein glutamate methyl ester | cytosol | 2.1.1.80 | - | -
uroporphyrinogen methyltransferase | 2 S-Adenosyl-L-methionine + UroporphyrinogenIII ⇌ 2 S-Adenosyl-homocysteine + 4 H+ + Sirohydrochlorin | cytosol | 2.1.1.107 | - | -
sirohydrochlorin ferrochelatase | Fe2+ + Sirohydrochlorin ⇌ 2 H+ + Siroheme | cytosol | - | - | -
aldose-1-epimerase | beta D-Galactose ⇌ Galactose | cytosol | 5.1.3.3 | - | -
N-Acyl-O-acetylneuraminate O-acetylesterase | H2O + N-Acetyl-O-acetylneuraminate → Acetate + H+ + Neu5Ac | cytosol | 3.1.1.53 | - | -
O-Acetylhomoserine succinate-lyase (adding cysteine) | Selenocysteine + O-Acetylhomoserine ⇌ Acetate + H+ + Selenocystathionine | cytosol | 2.5.1.48 | - | -
Pyrimidine-5'-nucleotide phosphoribo(deoxyribo)hydrolase | H2O + Pyrimidine 5'-nucleotide → 3 H+ + ribose-5-phosphate + Pyrimidine | cytosol | 3.2.2.10 | - | -
Purine nucleoside:orthophosphate ribosyltransferase | Phosphate + H+ + Nebularine ⇌ Purine + Ribose 1-phosphate | cytosol | 2.4.2.1 | - | -
Shikimate:NADP+ 5-oxidoreductase | NADPH + H+ + 5-Dehydroshikimate → NADP + Shikimate | cytosol | 1.1.1.25 | - | -
O-Succinyl-L-homoserine succinate-lyase (adding cysteine) | Succinate + Cystathionine ⇌ L-Cysteine + O-Succinyl-L-homoserine | cytosol | 2.5.1.48, 4.2.99.9 | - | -
thiazole phosphate synthesis (xylulose 5-phosphate), yeast-specific | Glycine + H+ + L-Cysteine + D-Xylulose5-phosphate + O-Acetyl-L-homoserine → 3 H2O + CO2 + NH3 + Pyruvate + Acetate + GABA + 4-Methyl-5--2-phosphoethyl-thiazole | cytosol | - | - | -
5alpha-cholestan-3-one:NADP+ delta7-oxidoreductase | NADPH + H+ + Cholestenone → NADP + 5alpha-Cholestan-3-one | cytosol | 1.3.1.22 | - | -
D-O-Phosphoserine phosphohydrolase | H2O + D-O-Phosphoserine → Phosphate + H+ + D-Serine | cytosol | 3.1.3.3 | - | -
dTDPglucose 4-epimerase | dTDPglucose ⇌ dTDP-galactose | cytosol | 5.1.3.2 | - | -
2-Acetolactate methylmutase | 2-Oxo-3-hydroxyisovalerate → ALCTT | cytosol | 5.4.99.3, 1.1.1.86 | - | -
3'-Ribonucleotide phosphohydrolase | H2O + 3'-Ribonucleotide → Phosphate + H+ + Ribonucleoside | cytosol | 3.1.3.6 | - | -
Nucleoside-2',3'-cyclic-phosphate 3'-nucleotidohydrolase | H2O + 2',3'-Cyclic nucleotide → Nucleoside 3'-phosphate | cytosol | 3.1.4.16 | - | -
Galactosylglycerol galactohydrolase | H2O + Galactosylglycerol → Glycerol + Galactose | cytosol | 3.2.1.23 | - | -
(S,S)-Butane-2,3-diol:NAD+ oxidoreductase | NAD + (S,S)-2,3-Butanediol ⇌ NADH + H+ + (S)-Acetoin | cytosol | 1.1.1.76 | - | -
L-Glutaminyl-peptide gamma-gluramyltransferase (cyclizing) | H+ + L-Glutaminyl-peptide → NH3 + 5-Oxoprolyl-peptide | cytosol | 2.3.2.5 | - | -
N-Acetylmuramoyl-Ala amidohydrolase | H2O + N-Acetylmuramoyl-Ala ⇌ L-Alanine + N-Acetyl-D-muramoate | cytosol | 3.5.1.28 | - | -
N-Acetylmuramoyl-Ala amidohydrolase | H2O + N-Acetylmuramoyl-Ala ⇌ L-Alanine + N-Acetylmuramate | cytosol | 3.5.1.28 | - | -
O-Succinylbenzoyl-CoA 1,4-dihydroxy-2-naphthoate-lyase | Succinylbenzoyl-CoA → CoA + 1-4-Dihydroxy-2-naphthoate | cytosol | 4.1.3.36 | - | -
Trihexosylceramide N-acetylhexosaminohydrolase | H2O + Globoside → N-Acetyl-D-chondrosamine + Trihexosylceramide | cytosol | 3.2.1.52 | - | -
3-Phospho-D-erythronate hydro-lyase | 3-Phospho-D-erythronate ⇌ H2O + Phosphoenol-4-deoxy-3-tetrulosonate | cytosol | 4.2.1.11 | - | -
(S)-4-Amino-5-oxopentanoate:NADP+ 5-oxidoreductase | NADP + Phosphate + L-Glutamate1-semialdehyde ⇌ NADPH + L-Glutamyl 1-phosphate | cytosol | 1.2.1.41 | - | -
Glycodeoxycholate amidohydrolase | H2O + Glycodeoxycholate ⇌ Glycine + Deoxycholate | cytosol | 3.5.1.24 | - | -
Taurodeoxycholate amidohydrolase | H2O + Taurodeoxycholate ⇌ Taurine + Deoxycholate | cytosol | 3.5.1.24 | - | -
UDPgalactose:beta-D-galactosyl-1,4-N-acetyl-D-glucosamine | UDP-galactose + N-Acetyllactosamine ⇌ UDP + alpha-D-Galactosyl-1,3-beta-D-galactosyl-1,4-N-acetyl-D-glucosamine | cytosol | 2.4.1.87 | - | -
UDPgalactose:beta-D-galactosyl-beta-1,4-N-acetyl-D-glucosaminyl- | UDP-galactose + beta-D-Galactosyl-beta-1,4-N-acetyl-D-glucosaminylglycopeptide ⇌ UDP + alpha-D-Galactosyl-1,3-D-galactosylbeta-1,4-N-acetyglucosaminyl- glycopeptide | cytosol | 2.4.1.87 | - | -
dTDP-6-deoxy-L-mannose:NADP+ 4-oxidoreductase | NADPH + H+ + GDP-4-oxo-L-rhamnose → NADP + GDP-L-rhamnose | cytosol | 1.1.1.133 | - | -
rxn03282 | NAD + 5beta-Cholestane-3alpha,7alpha,26-triol ⇌ NADH + H+ + 3alpha,7alpha-Dihydroxy-5beta-cholestan-26-al | cytosol | 1.1.1.1 | - | -
Propanoyl-CoA:acetyl-CoA C-acyltransferase | CoA + 3alpha,7alpha-Dihydroxy-5beta-24-oxocholestanoyl-CoA → Propionyl-CoA + Chenodeoxyglycocholoyl-CoA | cytosol | 2.3.1.16 | - | -
Undecaprenyl-diphospho-N-acetylmuramoyl-(N-acetylglucosamine)- | ATP + NH3 + Undecaprenyl-diphospho-N-acetylmuramoyl--N-acetylglucosamine-L-ala-D-glu-meso-2-6-diaminopimeloyl-D-ala-D-ala → ADP + Phosphate + H+ + Undecaprenyl-diphospho-N-acetylmuramoyl-(N-acetylglucosamine)-L-alanyl-D-glutaminyl-meso-2,6-diaminopimeloyl-D-alanyl-D-alanine | cytosol | 6.3.1.2 | - | -